Pyridoxal 5'-phosphate salvage in Salinimicrobium sediminis

Class: Cofactor metabolism. Proteins placed by automatic annotation (unreviewed entries).

Sub-pathway: pyridoxal 5'-phosphate from pyridoxine 5'-phosphate
Step 1 of 1: pyridoxal 5'-phosphate synthase (EC 1.4.3.5). Genes: pdxH (SAMN06296241_2781, A0A285X773)
  pyridoxine 5'-phosphate + O2 = pyridoxal 5'-phosphate + H2O2 [RHEA:15149]
  pyridoxamine 5'-phosphate + O2 + H2O = pyridoxal 5'-phosphate + H2O2 + NH4(+) [RHEA:15817]
